L-homocysteine biosynthesis in Pseudorhizobium banfieldiae

Class: Amino-acid biosynthesis. Proteins placed by automatic annotation (unreviewed entries).

Sub-pathway: L-homocysteine from S-adenosyl-L-homocysteine
Step 1 of 1: adenosylhomocysteinase (EC 3.13.2.1). Genes: ahcY (NT26_3859, L0NLA1)
  S-adenosyl-L-homocysteine + H2O = L-homocysteine + adenosine [RHEA:21708]
